# O-Antigen repeat unit biosynthesis - Clostridium ljungdahlii
KEGG pathway clj00542
Organism: Clostridium ljungdahlii (Prokaryotes > Bacteria > Clostridia > Clostridium)
Projected from a reference pathway through KEGG orthologs, so not all of it need apply to this organism.
Class: Metabolism > Glycan biosynthesis and metabolism

Genes:
  CLJU_c02340: putative undecaprenyl-phosphate alpha-N-acetylglucosaminyltransferase [K02851; EC 2.7.8.33, 2.7.8.35]
